Adenosylcobalamin biosynthesis in Alkalibaculum bacchi

Class: Cofactor biosynthesis. Proteins placed by automatic annotation (unreviewed entries).

Sub-pathway: cob(II)yrinate a,c-diamide from sirohydrochlorin (anaerobic route)
Step 6 of 10: cobalt-precorrin-5B (C(1))-methyltransferase (EC 2.1.1.195). Genes: cbiD (DES36_103181, A0A366ICB7)
  Co-precorrin-5B + S-adenosyl-L-methionine = Co-precorrin-6A + S-adenosyl-L-homocysteine [RHEA:26285]
Step 10 of 10: cobyrinate a,c-diamide synthase (glutamine-hydrolyzing) (EC 6.3.5.11). Genes: cbiA (DES36_103172, A0A366IEW6)
  cob(II)yrinate + 2 L-glutamine + 2 ATP + 2 H2O = cob(II)yrinate a,c diamide + 2 L-glutamate + 2 ADP + 2 phosphate + 2 H(+) [RHEA:26289]

Sub-pathway: adenosylcobalamin from cob(II)yrinate a,c-diamide
Step 5 of 7: adenosylcobinamide-phosphate guanylyltransferase (EC 2.7.7.62); adenosylcobinamide kinase (EC 2.7.1.156). Genes: DES36_10272 (A0A366IF66)
  adenosylcob(III)inamide phosphate + GTP + H(+) = adenosylcob(III)inamide-GDP + diphosphate [RHEA:22712]
  adenosylcob(III)inamide + ATP = adenosylcob(III)inamide phosphate + ADP + H(+) [RHEA:15769]
  adenosylcob(III)inamide + GTP = adenosylcob(III)inamide phosphate + GDP + H(+) [RHEA:15765]
Step 7 of 7: adenosylcobinamide-GDP ribazoletransferase (EC 2.7.8.26). Genes: cobS (DES36_10271, A0A366IG94)
  alpha-ribazole + adenosylcob(III)inamide-GDP = adenosylcob(III)alamin + GMP + H(+) [RHEA:16049]
  alpha-ribazole 5'-phosphate + adenosylcob(III)inamide-GDP = adenosylcob(III)alamin 5'-phosphate + GMP + H(+) [RHEA:23560]

Not placed at a step:
Other members. Genes: cobD (DES36_103170, A0A366ICA7), DES36_103179 (A0A366ICB2), DES36_103180 (A0A366ICC3), DES36_103184 (A0A366ICH3), cbiM (DES36_103194, A0A366ICI3), DES36_103175 (A0A366ICX7), DES36_103178 (A0A366IDV8), DES36_103182 (A0A366IES8), cobQ (DES36_10273, A0A366IET0), cbiN (DES36_103193, A0A366IEZ1), DES36_103176 (A0A366IFC0)
